Organism: Lolium perenne
Source: MapMan bin assignment (PLAZA 5.0)

Genes assigned to this bin (3):
- V3.Lp_chr1_0G15218
- V3.Lp_chr3_0G20784
- V3.Lp_chr1_0G6140

MapMan bin: Lipid metabolism > sphingolipid biosynthesis > glycosylinositol phosphorylceramide (GIPC) biosynthesis > inositol phosphorylceramide synthase (IPCS)
Identifier: 5.4.14.1
Parent bin: Lipid metabolism > sphingolipid biosynthesis > glycosylinositol phosphorylceramide (GIPC) biosynthesis
